TRNA-queuosine biosynthesis in Solemya pervernicosa gill symbiont

Class: tRNA modification. Proteins placed by automatic annotation (unreviewed entries).

Member: preQ1 synthase (EC 1.7.1.13). Genes: queF (BOW53_13490, A0A1T2L1Y9)
  7-aminomethyl-7-carbaguanine + 2 NADP(+) = 7-cyano-7-carbaguanine + 2 NADPH + 3 H(+) [RHEA:13409]
Member: tRNA-guanosine(34) preQ1 transglycosylase (EC 2.4.2.29). Genes: tgt (BOW53_00945, A0A1T2LAP7)
  7-aminomethyl-7-carbaguanine + guanosine(34) in tRNA = 7-aminomethyl-7-carbaguanosine(34) in tRNA + guanine [RHEA:24104]
Member: S-adenosylmethionine:tRNA ribosyltransferase-isomerase (EC 2.4.99.17). Genes: queA (BOW53_00940, A0A1T2LB47)
  7-aminomethyl-7-carbaguanosine(34) in tRNA + S-adenosyl-L-methionine = epoxyqueuosine(34) in tRNA + adenine + L-methionine + 2 H(+) [RHEA:32155]
Member: epoxyqueuosine reductase (EC 1.17.99.6). Genes: queG (BOW53_04920, A0A1T2L7J1)
  epoxyqueuosine(34) in tRNA + AH2 = queuosine(34) in tRNA + A + H2O [RHEA:32159]
